Galactose metabolism in Bodo saltans

Class: Carbohydrate metabolism. Proteins placed by automatic annotation (unreviewed entries).

Member: UDP-glucose 4-epimerase (EC 5.1.3.2). Genes: BSAL_26575 (A0A0S4JG28)
  UDP-alpha-D-glucose = UDP-alpha-D-galactose [RHEA:22168]
